CDP-diacylglycerol biosynthesis in Myotis myotis

Class: Phospholipid metabolism. Proteins placed by automatic annotation (unreviewed entries).

Sub-pathway: CDP-diacylglycerol from sn-glycerol 3-phosphate
Step 1 of 3: glycerol-3-phosphate 1-O-acyltransferase (EC 2.3.1.15). Genes: mMyoMyo1_005845 (A0A7J7TT82)
  sn-glycerol 3-phosphate + an acyl-CoA = a 1-acyl-sn-glycero-3-phosphate + CoA [RHEA:15325]
  sn-glycerol 3-phosphate + hexadecanoyl-CoA = 1-hexadecanoyl-sn-glycero-3-phosphate + CoA [RHEA:35723]
  sn-glycerol 3-phosphate + (9Z)-octadecenoyl-CoA = 1-(9Z-octadecenoyl)-sn-glycero-3-phosphate + CoA [RHEA:37199]
  (9Z,12Z)-octadecadienoyl-CoA + sn-glycerol 3-phosphate = 1-(9Z,12Z)-octadecadienoyl-sn-glycero-3-phosphate + CoA [RHEA:37203]
  dodecanoyl-CoA + sn-glycerol 3-phosphate = 1-dodecanoyl-sn-glycerol 3-phosphate + CoA [RHEA:35727]
  sn-glycerol 3-phosphate + octadecanoyl-CoA = 1-octadecanoyl-sn-glycero-3-phosphate + CoA [RHEA:37195]
  1-acyl-sn-glycero-3-phospho-(1'-sn-glycerol) + an acyl-CoA = a 1,2-diacyl-sn-glycero-3-phospho-(1'-sn-glycerol) + CoA [RHEA:33203]
Step 3 of 3: phosphatidate cytidylyltransferase (EC 2.7.7.41). Genes: mMyoMyo1_018746 (A0A7J7UED7)
  a 1,2-diacyl-sn-glycero-3-phosphate + CTP + H(+) = a CDP-1,2-diacyl-sn-glycerol + diphosphate [RHEA:16229]
Step 3 of 3: phosphatidate cytidylyltransferase (EC 2.7.7.41). Genes: mMyoMyo1_002593 (A0A7J8AJN4)
  a 1,2-diacyl-sn-glycero-3-phosphate + CTP + H(+) = a CDP-1,2-diacyl-sn-glycerol + diphosphate [RHEA:16229]
  1-hexadecanoyl-2-(5Z,8Z,11Z,14Z-eicosatetraenoyl)-sn-glycero-3-phosphate + CTP + H(+) = 1-hexadecanoyl-2-(5Z,8Z,11Z,14Z-eicosatetraenoyl)-sn-glycero-3-cytidine-5'-diphosphate + diphosphate [RHEA:45652]
  1-octadecanoyl-2-(5Z,8Z,11Z,14Z-eicosatetraenoyl)-sn-glycero-3-phosphate + CTP + H(+) = 1-octadecanoyl-2-(5Z,8Z,11Z,14Z-eicosatetraenoyl)-sn-glycero-3-cytidine-5'-diphosphate + diphosphate [RHEA:45648]
  1-octadecanoyl-2-(9Z-octadecenoyl)-sn-glycero-3-phosphate + CTP + H(+) = 1-octadecanoyl-2-(9Z-octadecenoyl)-sn-glycero-3-cytidine-5'-diphosphate + diphosphate [RHEA:45664]
  1-octadecanoyl-2-(4Z,7Z,10Z,13Z,16Z,19Z-docosahexaenoyl)-sn-glycero-3-phosphate + CTP + H(+) = 1-octadecanoyl-2-(4Z,7Z,10Z,13Z,16Z,19Z-docosahexaenoyl)-sn-glycero-3-cytidine-5'-diphosphate + diphosphate [RHEA:45668]
  1,2-di-(9Z-octadecenoyl)-sn-glycero-3-phosphate + CTP + H(+) = 1,2-di-(9Z-octadecenoyl)-sn-glycero-3-cytidine-5'-diphosphate + diphosphate [RHEA:45676]
  1,2-di-(9Z,12Z-octadecadienoyl)-sn-glycero-3-phosphate + CTP + H(+) = 1,2-di-(9Z,12Z-octadecadienoyl)-sn-glycero-3-cytidine-5'-diphosphate + diphosphate [RHEA:45672]
  1-octadecanoyl-2-(9Z,12Z-octadecadienoyl)-sn-glycero-3-phosphate + CTP + H(+) = 1-octadecanoyl-2-(9Z,12Z-octadecadienoyl)-sn-glycero-3-cytidine-5'-diphosphate + diphosphate [RHEA:45660]
  1,2-di-(5Z,8Z,11Z,14Z)-eicosatetraenoyl-sn-glycero-3-phosphate + CTP + H(+) = 1,2-di-(5Z,8Z,11Z,14Z-eicosatetraenoyl)-sn-glycero-3-cytidine-5'-diphosphate + diphosphate [RHEA:45656]
Step 3 of 3: phosphatidate cytidylyltransferase (EC 2.7.7.41). Genes: mMyoMyo1_002594 (A0A7J7VXH5)
  a 1,2-diacyl-sn-glycero-3-phosphate + CTP + H(+) = a CDP-1,2-diacyl-sn-glycerol + diphosphate [RHEA:16229]
  1,2-di-(5Z,8Z,11Z,14Z)-eicosatetraenoyl-sn-glycero-3-phosphate + CTP + H(+) = 1,2-di-(5Z,8Z,11Z,14Z-eicosatetraenoyl)-sn-glycero-3-cytidine-5'-diphosphate + diphosphate [RHEA:45656]
  1-octadecanoyl-2-(4Z,7Z,10Z,13Z,16Z,19Z-docosahexaenoyl)-sn-glycero-3-phosphate + CTP + H(+) = 1-octadecanoyl-2-(4Z,7Z,10Z,13Z,16Z,19Z-docosahexaenoyl)-sn-glycero-3-cytidine-5'-diphosphate + diphosphate [RHEA:45668]
  1-octadecanoyl-2-(9Z,12Z-octadecadienoyl)-sn-glycero-3-phosphate + CTP + H(+) = 1-octadecanoyl-2-(9Z,12Z-octadecadienoyl)-sn-glycero-3-cytidine-5'-diphosphate + diphosphate [RHEA:45660]
  1-octadecanoyl-2-(5Z,8Z,11Z,14Z-eicosatetraenoyl)-sn-glycero-3-phosphate + CTP + H(+) = 1-octadecanoyl-2-(5Z,8Z,11Z,14Z-eicosatetraenoyl)-sn-glycero-3-cytidine-5'-diphosphate + diphosphate [RHEA:45648]
  1-octadecanoyl-2-(9Z-octadecenoyl)-sn-glycero-3-phosphate + CTP + H(+) = 1-octadecanoyl-2-(9Z-octadecenoyl)-sn-glycero-3-cytidine-5'-diphosphate + diphosphate [RHEA:45664]
  1,2-di-(9Z,12Z-octadecadienoyl)-sn-glycero-3-phosphate + CTP + H(+) = 1,2-di-(9Z,12Z-octadecadienoyl)-sn-glycero-3-cytidine-5'-diphosphate + diphosphate [RHEA:45672]
  1,2-di-(9Z-octadecenoyl)-sn-glycero-3-phosphate + CTP + H(+) = 1,2-di-(9Z-octadecenoyl)-sn-glycero-3-cytidine-5'-diphosphate + diphosphate [RHEA:45676]
  1-hexadecanoyl-2-(5Z,8Z,11Z,14Z-eicosatetraenoyl)-sn-glycero-3-phosphate + CTP + H(+) = 1-hexadecanoyl-2-(5Z,8Z,11Z,14Z-eicosatetraenoyl)-sn-glycero-3-cytidine-5'-diphosphate + diphosphate [RHEA:45652]
Step 3 of 3: phosphatidate cytidylyltransferase (EC 2.7.7.41). Genes: mMyoMyo1_002594 (A0A7J7VXA3)
  a 1,2-diacyl-sn-glycero-3-phosphate + CTP + H(+) = a CDP-1,2-diacyl-sn-glycerol + diphosphate [RHEA:16229]
  1-octadecanoyl-2-(9Z,12Z-octadecadienoyl)-sn-glycero-3-phosphate + CTP + H(+) = 1-octadecanoyl-2-(9Z,12Z-octadecadienoyl)-sn-glycero-3-cytidine-5'-diphosphate + diphosphate [RHEA:45660]
  1,2-di-(5Z,8Z,11Z,14Z)-eicosatetraenoyl-sn-glycero-3-phosphate + CTP + H(+) = 1,2-di-(5Z,8Z,11Z,14Z-eicosatetraenoyl)-sn-glycero-3-cytidine-5'-diphosphate + diphosphate [RHEA:45656]
  1,2-di-(9Z,12Z-octadecadienoyl)-sn-glycero-3-phosphate + CTP + H(+) = 1,2-di-(9Z,12Z-octadecadienoyl)-sn-glycero-3-cytidine-5'-diphosphate + diphosphate [RHEA:45672]
  1-octadecanoyl-2-(9Z-octadecenoyl)-sn-glycero-3-phosphate + CTP + H(+) = 1-octadecanoyl-2-(9Z-octadecenoyl)-sn-glycero-3-cytidine-5'-diphosphate + diphosphate [RHEA:45664]
  1-octadecanoyl-2-(5Z,8Z,11Z,14Z-eicosatetraenoyl)-sn-glycero-3-phosphate + CTP + H(+) = 1-octadecanoyl-2-(5Z,8Z,11Z,14Z-eicosatetraenoyl)-sn-glycero-3-cytidine-5'-diphosphate + diphosphate [RHEA:45648]
  1,2-di-(9Z-octadecenoyl)-sn-glycero-3-phosphate + CTP + H(+) = 1,2-di-(9Z-octadecenoyl)-sn-glycero-3-cytidine-5'-diphosphate + diphosphate [RHEA:45676]
  1-octadecanoyl-2-(4Z,7Z,10Z,13Z,16Z,19Z-docosahexaenoyl)-sn-glycero-3-phosphate + CTP + H(+) = 1-octadecanoyl-2-(4Z,7Z,10Z,13Z,16Z,19Z-docosahexaenoyl)-sn-glycero-3-cytidine-5'-diphosphate + diphosphate [RHEA:45668]
  1-hexadecanoyl-2-(5Z,8Z,11Z,14Z-eicosatetraenoyl)-sn-glycero-3-phosphate + CTP + H(+) = 1-hexadecanoyl-2-(5Z,8Z,11Z,14Z-eicosatetraenoyl)-sn-glycero-3-cytidine-5'-diphosphate + diphosphate [RHEA:45652]
Step 3 of 3: phosphatidate cytidylyltransferase (EC 2.7.7.41). Genes: mMyoMyo1_002594 (A0A7J7VX12)
  a 1,2-diacyl-sn-glycero-3-phosphate + CTP + H(+) = a CDP-1,2-diacyl-sn-glycerol + diphosphate [RHEA:16229]
  1-octadecanoyl-2-(9Z-octadecenoyl)-sn-glycero-3-phosphate + CTP + H(+) = 1-octadecanoyl-2-(9Z-octadecenoyl)-sn-glycero-3-cytidine-5'-diphosphate + diphosphate [RHEA:45664]
  1-octadecanoyl-2-(5Z,8Z,11Z,14Z-eicosatetraenoyl)-sn-glycero-3-phosphate + CTP + H(+) = 1-octadecanoyl-2-(5Z,8Z,11Z,14Z-eicosatetraenoyl)-sn-glycero-3-cytidine-5'-diphosphate + diphosphate [RHEA:45648]
  1-octadecanoyl-2-(9Z,12Z-octadecadienoyl)-sn-glycero-3-phosphate + CTP + H(+) = 1-octadecanoyl-2-(9Z,12Z-octadecadienoyl)-sn-glycero-3-cytidine-5'-diphosphate + diphosphate [RHEA:45660]
  1-hexadecanoyl-2-(5Z,8Z,11Z,14Z-eicosatetraenoyl)-sn-glycero-3-phosphate + CTP + H(+) = 1-hexadecanoyl-2-(5Z,8Z,11Z,14Z-eicosatetraenoyl)-sn-glycero-3-cytidine-5'-diphosphate + diphosphate [RHEA:45652]
  1,2-di-(5Z,8Z,11Z,14Z)-eicosatetraenoyl-sn-glycero-3-phosphate + CTP + H(+) = 1,2-di-(5Z,8Z,11Z,14Z-eicosatetraenoyl)-sn-glycero-3-cytidine-5'-diphosphate + diphosphate [RHEA:45656]
  1,2-di-(9Z,12Z-octadecadienoyl)-sn-glycero-3-phosphate + CTP + H(+) = 1,2-di-(9Z,12Z-octadecadienoyl)-sn-glycero-3-cytidine-5'-diphosphate + diphosphate [RHEA:45672]
  1,2-di-(9Z-octadecenoyl)-sn-glycero-3-phosphate + CTP + H(+) = 1,2-di-(9Z-octadecenoyl)-sn-glycero-3-cytidine-5'-diphosphate + diphosphate [RHEA:45676]
  1-octadecanoyl-2-(4Z,7Z,10Z,13Z,16Z,19Z-docosahexaenoyl)-sn-glycero-3-phosphate + CTP + H(+) = 1-octadecanoyl-2-(4Z,7Z,10Z,13Z,16Z,19Z-docosahexaenoyl)-sn-glycero-3-cytidine-5'-diphosphate + diphosphate [RHEA:45668]
Step 3 of 3: phosphatidate cytidylyltransferase (EC 2.7.7.41). Genes: mMyoMyo1_002593 (A0A7J8AIZ0)
  a 1,2-diacyl-sn-glycero-3-phosphate + CTP + H(+) = a CDP-1,2-diacyl-sn-glycerol + diphosphate [RHEA:16229]
  1-octadecanoyl-2-(4Z,7Z,10Z,13Z,16Z,19Z-docosahexaenoyl)-sn-glycero-3-phosphate + CTP + H(+) = 1-octadecanoyl-2-(4Z,7Z,10Z,13Z,16Z,19Z-docosahexaenoyl)-sn-glycero-3-cytidine-5'-diphosphate + diphosphate [RHEA:45668]
  1-hexadecanoyl-2-(5Z,8Z,11Z,14Z-eicosatetraenoyl)-sn-glycero-3-phosphate + CTP + H(+) = 1-hexadecanoyl-2-(5Z,8Z,11Z,14Z-eicosatetraenoyl)-sn-glycero-3-cytidine-5'-diphosphate + diphosphate [RHEA:45652]
  1,2-di-(9Z-octadecenoyl)-sn-glycero-3-phosphate + CTP + H(+) = 1,2-di-(9Z-octadecenoyl)-sn-glycero-3-cytidine-5'-diphosphate + diphosphate [RHEA:45676]
  1-octadecanoyl-2-(9Z-octadecenoyl)-sn-glycero-3-phosphate + CTP + H(+) = 1-octadecanoyl-2-(9Z-octadecenoyl)-sn-glycero-3-cytidine-5'-diphosphate + diphosphate [RHEA:45664]
  1,2-di-(9Z,12Z-octadecadienoyl)-sn-glycero-3-phosphate + CTP + H(+) = 1,2-di-(9Z,12Z-octadecadienoyl)-sn-glycero-3-cytidine-5'-diphosphate + diphosphate [RHEA:45672]
  1-octadecanoyl-2-(9Z,12Z-octadecadienoyl)-sn-glycero-3-phosphate + CTP + H(+) = 1-octadecanoyl-2-(9Z,12Z-octadecadienoyl)-sn-glycero-3-cytidine-5'-diphosphate + diphosphate [RHEA:45660]
  1-octadecanoyl-2-(5Z,8Z,11Z,14Z-eicosatetraenoyl)-sn-glycero-3-phosphate + CTP + H(+) = 1-octadecanoyl-2-(5Z,8Z,11Z,14Z-eicosatetraenoyl)-sn-glycero-3-cytidine-5'-diphosphate + diphosphate [RHEA:45648]
  1,2-di-(5Z,8Z,11Z,14Z)-eicosatetraenoyl-sn-glycero-3-phosphate + CTP + H(+) = 1,2-di-(5Z,8Z,11Z,14Z-eicosatetraenoyl)-sn-glycero-3-cytidine-5'-diphosphate + diphosphate [RHEA:45656]

Not placed at a step:
Other members. Genes: mMyoMyo1_018746 (A0A7J7UET7), mMyoMyo1_002594 (A0A7J7VX18)
